Organism: Actinoplanes octamycinicus. Proteins placed by automatic annotation (unreviewed entries).

Sub-pathway: 4-amino-2-methyl-5-diphosphomethylpyrimidine from 5-amino-1-(5-phospho-D-ribosyl)imidazole
Step 2 of 3: hydroxymethylpyrimidine kinase (EC 2.7.1.49); phosphooxymethylpyrimidine kinase (EC 2.7.4.7). Genes: BJY16_002330 (A0A7W7M6N0)
  4-amino-5-hydroxymethyl-2-methylpyrimidine + ATP = 4-amino-2-methyl-5-(phosphooxymethyl)pyrimidine + ADP + H(+) [RHEA:23096]
  4-amino-2-methyl-5-(phosphooxymethyl)pyrimidine + ATP = 4-amino-2-methyl-5-(diphosphooxymethyl)pyrimidine + ADP [RHEA:19893]

Sub-pathway: thiamine phosphate from 4-amino-2-methyl-5-diphosphomethylpyrimidine and 4-methyl-5-(2-phosphoethyl)-thiazole
Step 1 of 1: thiamine phosphate synthase (EC 2.5.1.3). Genes: thiE (BJY16_002325, A0A7W7GV55)
  2-(2-carboxy-4-methylthiazol-5-yl)ethyl phosphate + 4-amino-2-methyl-5-(diphosphooxymethyl)pyrimidine + 2 H(+) = thiamine phosphate + CO2 + diphosphate [RHEA:47848]
  4-methyl-5-(2-phosphooxyethyl)-thiazole + 4-amino-2-methyl-5-(diphosphooxymethyl)pyrimidine + H(+) = thiamine phosphate + diphosphate [RHEA:22328]
  2-[(2R,5Z)-2-carboxy-4-methylthiazol-5(2H)-ylidene]ethyl phosphate + 4-amino-2-methyl-5-(diphosphooxymethyl)pyrimidine + 2 H(+) = thiamine phosphate + CO2 + diphosphate [RHEA:47844]

Sub-pathway: thiamine diphosphate from thiamine phosphate
Step 1 of 1: thiamine-phosphate kinase (EC 2.7.4.16). Genes: thiL (BJY16_000512, A0A7W7GRP4)
  thiamine phosphate + ATP = thiamine diphosphate + ADP [RHEA:15913]

Not placed at a step:
Member: glycine oxidase (EC 1.4.3.19). Genes: BJY16_002326 (A0A7W7GV97)
  glycine + O2 + H2O = glyoxylate + H2O2 + NH4(+) [RHEA:11532]
Member: phosphomethylpyrimidine synthase (EC 4.1.99.17). Genes: thiC (BJY16_002331, A0A7W7M6I6)
  5-amino-1-(5-phospho-beta-D-ribosyl)imidazole + S-adenosyl-L-methionine = 4-amino-2-methyl-5-(phosphooxymethyl)pyrimidine + CO + 5'-deoxyadenosine + formate + L-methionine + 3 H(+) [RHEA:24840]
Member: thiazole synthase (EC 2.8.1.10). Genes: thiG (BJY16_002328, A0A7W7GV36)
  [ThiS sulfur-carrier protein]-C-terminal-Gly-aminoethanethioate + 2-iminoacetate + 1-deoxy-D-xylulose 5-phosphate = [ThiS sulfur-carrier protein]-C-terminal Gly-Gly + 2-[(2R,5Z)-2-carboxy-4-methylthiazol-5(2H)-ylidene]ethyl phosphate + 2 H2O + H(+) [RHEA:26297]

Pathway: thiamine diphosphate biosynthesis (cofactor biosynthesis) in Actinoplanes octamycinicus.
